# Vesicle trafficking > clathrin coated vesicle (CCV) machinery > clathrin triskelion > heavy chain

Organism: Chondrus crispus
Source: MapMan bin assignment (Mercator4 X4, Ensembl Plants 39)

Genes assigned to this bin (2):
- CHC_T00008543001 (Clathrin heavy chain)
- CHC_T00009384001 (Clathrin heavy chain)

Identifier: 22.1.1.1
Parent bin: Vesicle trafficking > clathrin coated vesicle (CCV) machinery > clathrin triskelion
